Glutathione metabolism in Bacteroides ovatus ERR2230063
Subsystem of AGORA2 Bacteroides ovatus ERR2230063, a genome-scale metabolic model of Bacteroides ovatus ERR2230063, version 2.01. It holds 4 reactions and 4 genes.

1. Alanyl Aminopeptidase (Cys-Gly) (AMPTASECG), EC 3.4.11.1, 3.4.11.2, 3.4.11.23, 3.4.13.-, 3.4.13.18
   L-cysteinylglycine + H2O -> L-cysteine + Glycine  (cytosol)
   Genes: (ERR2230063.contigs.RAST.CDS.1995 or ERR2230063.contigs.RAST.CDS.805) or (ERR2230063.contigs.RAST.CDS.4000 or ERR2230063.contigs.RAST.CDS.649)

2. Gamma-Glutamylcysteine Synthetase (GLUCYS), EC 6.3.2.2
   ATP + L-cysteine + L-glutamate -> ADP + gamma-L-Glutamyl-L-cysteine + H+ + phosphate  (cytosol)

3. Glutathione Synthetase (GTHS), EC 6.3.2.3
   ATP + gamma-L-Glutamyl-L-cysteine + Glycine -> ADP + Reduced glutathione + H+ + phosphate  (cytosol)

4. Gamma-glutamyltransferase (GGTA), EC 2.3.2.2
   L-cysteinylglycine + L-glutamate -> Reduced glutathione + H2O  (cytosol)